Type VI secretion system in Acidovorax carolinensis NA2

Genome GCF_002157165.1 (Betaproteobacteria); 1 of 25 orthologous groups present.

- Fha1, Type VI secretion system component, contains N-terminal FHA domain (COG3456): CBP33_RS08910 (WP_086912235.1, 309 aa)
Not found in this genome: TssA (COG3515), TssB (COG3516), TssC (COG3517), TssD (COG3157), TssE (COG3518), TssF (COG3519), TssG (COG3520), TssI (COG3501), TssJ (COG3521), TssK (COG3522), TssL (COG3455), TssM (COG3523), TssN (COG6047), TssO (COG6048), PAAR (COG4104), TagF (COG3913), TagJ (COG4455), TagO (COG6040), Tai4 (COG6045), Tsi6 (COG6042), Tsi6 (COG6043), TsiV (COG6046), Tae4 (COG6044), VasL (COG6041)
